Purine biosynthesis in Dyella thiooxydans ATSB10

Genome GCF_001641285.1 (Gammaproteobacteria); 17 of 20 orthologous groups present.

- PurF, Glutamine phosphoribosylpyrophosphate amidotransferase (COG0034; EC 2.4.2.14): ATSB10_RS02535 (WP_063670294.1, 491 aa)
  5-phospho-beta-D-ribosylamine + L-glutamate + diphosphate = 5-phospho-alpha-D-ribose 1-diphosphate + L-glutamine + H2O
- PurD, Phosphoribosylamine-glycine ligase (COG0151; EC 6.3.4.13): ATSB10_RS13305 (WP_063673259.1, 427 aa)
  5-phospho-beta-D-ribosylamine + glycine + ATP = N(1)-(5-phospho-beta-D-ribosyl)glycinamide + ADP + phosphate + H(+)
- PurN, Folate-dependent phosphoribosylglycinamide formyltransferase (COG0299; EC 2.1.2.2): ATSB10_RS18800 (WP_063674226.1, 220 aa)
  N(1)-(5-phospho-beta-D-ribosyl)glycinamide + (6R)-10-formyltetrahydrofolate = N(2)-formyl-N(1)-(5-phospho-beta-D-ribosyl)glycinamide + (6S)-5,6,7,8-tetrahydrofolate + H(+)
- PurT, Formate-dependent phosphoribosylglycinamide formyltransferase (COG0027; EC 2.1.2.-): ATSB10_RS08795 (WP_063672202.1, 396 aa)
- PurU, Formyltetrahydrofolate hydrolase (COG0788; EC 3.5.1.10): ATSB10_RS08070 (WP_063671948.1, 287 aa)
  (6R)-10-formyltetrahydrofolate + H2O = (6S)-5,6,7,8-tetrahydrofolate + formate + H(+)
- PurL1, Phosphoribosylformylglycinamidine (FGAM) synthase, synthetase domain (COG0046; EC 6.3.5.3): ATSB10_RS18110 (WP_063674110.1, 1288 aa)
  N(2)-formyl-N(1)-(5-phospho-beta-D-ribosyl)glycinamide + L-glutamine + ATP + H2O = 2-formamido-N(1)-(5-O-phospho-beta-D-ribosyl)acetamidine + L-glutamate + ADP + phosphate + H(+)
- PurL2, Phosphoribosylformylglycinamidine (FGAM) synthase, glutamine amidotransferase domain (COG0047; EC 6.3.5.3): ATSB10_RS18110 (WP_063674110.1, 1288 aa)
  N(2)-formyl-N(1)-(5-phospho-beta-D-ribosyl)glycinamide + L-glutamine + ATP + H2O = 2-formamido-N(1)-(5-O-phospho-beta-D-ribosyl)acetamidine + L-glutamate + ADP + phosphate + H(+)
- PurM, Phosphoribosylaminoimidazole (AIR) synthetase (COG0150; EC 6.3.3.1): ATSB10_RS18805 (WP_063674228.1, 342 aa)
  2-formamido-N(1)-(5-O-phospho-beta-D-ribosyl)acetamidine + ATP = 5-amino-1-(5-phospho-beta-D-ribosyl)imidazole + ADP + phosphate + H(+)
- PurK, Phosphoribosylaminoimidazole carboxylase (NCAIR synthetase) (COG0026; EC 6.3.4.18): ATSB10_RS10145 (WP_063672518.1, 385 aa)
  5-amino-1-(5-phospho-beta-D-ribosyl)imidazole + hydrogencarbonate + ATP = 5-carboxyamino-1-(5-phospho-D-ribosyl)imidazole + ADP + phosphate + 2 H(+)
- PurE, Phosphoribosylcarboxyaminoimidazole (NCAIR) mutase (COG0041; EC 5.4.99.18): ATSB10_RS10150 (WP_063672520.1, 167 aa)
  5-carboxyamino-1-(5-phospho-D-ribosyl)imidazole + H(+) = 5-amino-1-(5-phospho-D-ribosyl)imidazole-4-carboxylate
- PurC, Phosphoribosylaminoimidazole-succinocarboxamide (SAICAR) synthase (COG0152; EC 6.3.2.6): ATSB10_RS11985 (WP_063673032.1, 298 aa)
  5-amino-1-(5-phospho-D-ribosyl)imidazole-4-carboxylate + L-aspartate + ATP = (2S)-2-[5-amino-1-(5-phospho-beta-D-ribosyl)imidazole-4-carboxamido]succinate + ADP + phosphate + 2 H(+)
- PurB, Adenylosuccinate lyase (COG0015; EC 4.3.2.2): ATSB10_RS03005 (WP_063670368.1, 455 aa)
  (1) N(6)-(1,2-dicarboxyethyl)-AMP = fumarate + AMP. (2) (2S)-2-[5-amino-1-(5-phospho-beta-D-ribosyl)imidazole-4-carboxamido]succinate = 5-amino-1-(5-phospho-beta-D-ribosyl)imidazole-4-carboxamide + fumarate
- PurH, Phosphoribosylaminoimidazolecarboxamide formyltransferase (AICAR transformylase) (COG0138; EC 2.1.2.3): ATSB10_RS16450 (WP_063673813.1, 536 aa)
  (6R)-10-formyltetrahydrofolate + 5-amino-1-(5-phospho-beta-D-ribosyl)imidazole-4-carboxamide = 5-formamido-1-(5-phospho-D-ribosyl)imidazole-4-carboxamide + (6S)-5,6,7,8-tetrahydrofolate
- PurA, Adenylosuccinate synthase (COG0104; EC 6.3.4.4): ATSB10_RS01185 (WP_063670052.1, 430 aa), ATSB10_RS19145 (WP_157468970.1, 46 aa)
  IMP + L-aspartate + GTP = N(6)-(1,2-dicarboxyethyl)-AMP + GDP + phosphate + 2 H(+)
- GuaB, IMP dehydrogenase/GMP reductase (COG0516; EC 1.1.1.205): ATSB10_RS05275 (WP_063671068.1, 485 aa)
  IMP + NAD(+) + H2O = XMP + NADH + H(+)
- GuaA1, GMP synthase, glutamine amidotransferase domain (COG0518; EC 6.3.5.2): ATSB10_RS05270 (WP_063671067.1, 530 aa), ATSB10_RS15040 (WP_063673558.1, 240 aa)
  XMP + L-glutamine + ATP + H2O = GMP + L-glutamate + AMP + diphosphate + 2 H(+)
- GuaA2, GMP synthase, PP-ATPase domain/subunit (COG0519; EC 6.3.5.2): ATSB10_RS05270 (WP_063671067.1, 530 aa)
  XMP + L-glutamine + ATP + H2O = GMP + L-glutamate + AMP + diphosphate + 2 H(+)
Not found in this genome: PurS (COG1828), PurP (COG1759), PurO (COG3363)
